A KEGG organism pathway
Organism: Paenibacillus lutimineralis (Prokaryotes > Bacteria > Bacilli > Paenibacillus)
Projected from a reference pathway through KEGG orthologs, so not all of it need apply to this organism.

## Reactions
* Acrylic acid => Propenoyl-CoA. Acetyl-CoA + Acrylic acid <=> Acetate + Propenoyl-CoA (R05509, EC 2.8.3.12). Catalysed by glutaconate CoA-transferase, subunit A: EI981_26470; glutaconate CoA-transferase, subunit B: EI981_26465.
* Acrylamide => Acrylic acid. Acrylic acid + Ammonia <=> Acrylamide + H2O (R05551, EC 3.5.1.4). Catalysed by amidase: EI981_17250.
* 3-Vinylcatechol => 2-Hydroxy-6-oxoocta-2,4,7-trienoate. 3-Vinylcatechol + Oxygen <=> 2-Hydroxy-6-oxoocta-2,4,7-trienoate (R05404, EC 1.13.11.2). Catalysed by catechol 2,3-dioxygenase: EI981_11810.
* 2-Phenylacetamide => Phenylacetic acid. 2-Phenylacetamide + H2O <=> Phenylacetic acid + Ammonia (R02540, EC 3.5.1.4). Catalysed by amidase: EI981_17250.
* Phenylacetonitrile => Phenylacetic acid. Phenylacetonitrile + 2 H2O <=> Phenylacetic acid + Ammonia (R07855, EC 3.5.5.1). Catalysed by nitrilase: EI981_18700.

## Compounds on the reference map, across all species
Fumarate; Acetoacetate; (S)-Lactate; Acrylic acid; Homogentisate; 2-Hydroxy-2,4-pentadienoate; Phenylacetaldehyde; Lactoyl-CoA; Propenoyl-CoA; 4-Maleylacetoacetate; 4-Fumarylacetoacetate; Acrylamide; Acrylonitrile; 2-Phenylacetamide; 3-Hydroxyphenylacetate; 2-Hydroxyphenylacetate; Styrene; Styrene-cis-2,3-dihydrodiol; 3-Vinylcatechol; Phenylacetic acid; 2-Hydroxy-6-oxoocta-2,4,7-trienoate; Phenylacetonitrile; (Z)-Phenylacetaldehyde oxime; (S)-2-Phenyloxirane

The pathway described above: Styrene degradation - Paenibacillus lutimineralis
KEGG pathway plut00643
Class: Metabolism > Xenobiotics biodegradation and metabolism

## Related pathways
* Citrate cycle (TCA cycle); Phenylalanine metabolism; Benzoate degradation; Pyruvate metabolism; Propanoate metabolism
